Non-phosphorylated Entner-Doudoroff pathway in Streptococcus agalactiae 2603VR

Genome GCF_000007265.1 (Bacilli); 3 of 11 orthologous groups present.

- Gdh, Glucose 1-dehydrogenase (COG1063; EC 1.1.1.47): SAG_RS04965 (WP_000861550.1, 345 aa), SAG_RS10810 (WP_001200719.1, 351 aa)
  (1) D-glucose + NADP(+) = D-glucono-1,5-lactone + NADPH + H(+). (2) D-glucose + NAD(+) = D-glucono-1,5-lactone + NADH + H(+)
- GntF, Gluconate kinase (COG1070; EC 2.7.1.12): SAG_RS11585 (WP_000222918.1, 505 aa)
  D-gluconate + ATP = 6-phospho-D-gluconate + ADP + H(+)
- GarK, Glycerate 2-kinase (COG1929; EC 2.7.1.165): SAG_RS06745 (WP_000869908.1, 380 aa)
  (R)-glycerate + ATP = (2R)-2-phosphoglycerate + ADP + H(+)
Not found in this genome: Gld (COG2303), Gnl (COG3386), GntK (COG3265), Gad (COG4948), CutA (COG1529), CutB (COG1319), CutC (COG2080), GckA (COG2379)
